# Glycosphingolipid biosynthesis - globo and isoglobo series - Opisthorchis viverrini (Southeast Asian liver fluke)
KEGG pathway ovi00603
Organism: Opisthorchis viverrini (Southeast Asian liver fluke) (Eukaryotes > Animals > other Protostomes > Flatworms)
Derived from the reference map by orthology, which does not show that the pathway is active here.
Only part of this genome's gene assignments is listed here.
Class: Metabolism > Glycan biosynthesis and metabolism

Reactions
Globoside => Globotriaosylceramide. H2O + Globoside <=> N-Acetyl-D-galactosamine + Globotriaosylceramide (R05963, EC 3.2.1.52). Catalysed by hexosaminidase: T265_05296, T265_14886.
